Pentose phosphate pathway in Streptococcus pneumoniae TIGR4

Class: Carbohydrate degradation. Proteins placed by automatic annotation (unreviewed entries).

Sub-pathway: D-ribulose 5-phosphate from D-glucose 6-phosphate (oxidative stage)
Step 3 of 3: phosphogluconate dehydrogenase (NADP(+)-dependent, decarboxylating) (EC 1.1.1.44). Genes: gnd (SP_0375, A0A0H2UNG6)
  6-phospho-D-gluconate + NADP(+) = D-ribulose 5-phosphate + CO2 + NADPH [RHEA:10116]
